Dimethylallyl diphosphate biosynthesis in Cellvibrio mixtus

Class: Isoprenoid biosynthesis. Proteins placed by automatic annotation (unreviewed entries).

Sub-pathway: dimethylallyl diphosphate from (2E)-4-hydroxy-3-methylbutenyl diphosphate
Step 1 of 1: 4-hydroxy-3-methylbut-2-enyl diphosphate reductase (EC 1.17.7.4). Genes: ispH (CBP51_19670, A0A266Q189)
  isopentenyl diphosphate + 2 oxidized [2Fe-2S]-[ferredoxin] + H2O = (2E)-4-hydroxy-3-methylbut-2-enyl diphosphate + 2 reduced [2Fe-2S]-[ferredoxin] + 2 H(+) [RHEA:24488]
  dimethylallyl diphosphate + 2 oxidized [2Fe-2S]-[ferredoxin] + H2O = (2E)-4-hydroxy-3-methylbut-2-enyl diphosphate + 2 reduced [2Fe-2S]-[ferredoxin] + 2 H(+) [RHEA:24825]
